KBase model GCF_001077715.1: D-Glutamine and D-glutamate metabolism
Organism: Candidatus Coxiella mudrowiae
3 reactions and 3 genes.
The model file names no subsystems; reactions are grouped by the subsystem or pathway that their identifiers have in BiGG, VMH, KEGG or MetaCyc, so a group may be only a fragment of its pathway.

- ATP + L-Alanine + UDP-MurNAc → ADP + Phosphate + H+ + UDP-N-acetylmuramoyl-L-alanine in the cytosol. UDP-N-acetylmuramate:L-alanine ligase (ADP-forming) (EC 6.3.2.8), encoded by CleRt_RS07315.
- ATP + D-Glutamate + UDP-N-acetylmuramoyl-L-alanine → ADP + Phosphate + H+ + UDP-N-acetylmuramoyl-L-alanyl-D-glutamate in the cytosol. UDP-N-acetylmuramoyl-L-alanine:D-glutamate ligase(ADP-forming) (EC 6.3.2.9), encoded by CleRt_RS07330.
- L-Glutamate ⇌ D-Glutamate in the cytosol. glutamate racemase (EC 5.1.1.3), encoded by CleRt_RS06640.